Pathway: Tryptophan metabolism - Microaceticoccus formicicus
KEGG pathway mfom00380
Organism: Microaceticoccus formicicus (Prokaryotes > Bacteria > other Bacillota > Microaceticoccus)
Projected from a reference pathway through KEGG orthologs, so not all of it need apply to this organism.
Only part of this genome's gene assignments is listed here.
Class: Metabolism > Amino acid metabolism

## Reactions
- (Indol-3-yl)acetamide => Indole-3-acetate. (Indol-3-yl)acetamide + H2O <=> Indole-3-acetate + Ammonia (R03096, EC 3.5.1.4). Catalysed by amidase: VZL98_00595.
- 2-Oxoadipate => Glutaryl-CoA. 2-Oxoadipate + CoA + NAD+ <=> Glutaryl-CoA + CO2 + NADH + H+ (R01933, EC 1.2.1.-). Catalysed by dihydrolipoyl dehydrogenase: VZL98_03625.
